Pathway: Quorum sensing - Leuconostoc pseudomesenteroides
KEGG pathway lpse02024
Organism: Leuconostoc pseudomesenteroides (Prokaryotes > Bacteria > Bacilli > Leuconostoc)
Genes are placed on KEGG's reference pathway by orthology. The organism may not use every step.
Class: Cellular Processes > Cellular community - prokaryotes

Interactions and regulation (reference wiring, genes placed by orthology)
* FGL85_02350 [agrA] induces expression of FGL85_02350 [agrA].
* Oxygen activates FGL85_03650 [ciaH].
* FGL85_03650 [ciaH] activates FGL85_03645 [ciaR] by phosphorylation.
* FGL85_03705 [luxS] is linked to R-THMF (relation type not given).

Genes
* FGL85_03705: S-ribosylhomocysteine lyase [K07173; EC 4.4.1.21]
* trpE (FGL85_07855): anthranilate synthase component I [K01657; EC 4.1.3.27]
* FGL85_07850: aminodeoxychorismate/anthranilate synthase component II [K01658; EC 4.1.3.27]
* FGL85_02295: ABC transporter substrate-binding protein [K01999]
* FGL85_02290: branched-chain amino acid ABC transporter permease [K01997]
* FGL85_02285: branched-chain amino acid ABC transporter permease [K01998]
* FGL85_02280: ABC transporter ATP-binding protein [K01995]
* FGL85_02275: ABC transporter ATP-binding protein [K01996]
* FGL85_03840: long-chain fatty acid--CoA ligase [K01897; EC 6.2.1.3]
* FGL85_06750: DMT family transporter [K09936]
* FGL85_06865: DMT family transporter [K09936]
* FGL85_02350: response regulator transcription factor [K07707]
* FGL85_03650: HAMP domain-containing histidine kinase [K14982; EC 2.7.13.3]
* FGL85_03645: response regulator transcription factor [K14983]
* FGL85_08060: peptide ABC transporter substrate-binding protein [K15580]
* FGL85_02910: peptide ABC transporter substrate-binding protein [K15580]
* FGL85_00330: peptide ABC transporter substrate-binding protein [K15580]
* FGL85_07225: peptide ABC transporter substrate-binding protein [K15580]
* FGL85_02915: ABC transporter permease [K15581]
* FGL85_02920: ABC transporter permease [K15582]
* FGL85_02925: ABC transporter ATP-binding protein [K15583]
* FGL85_02930: ABC transporter ATP-binding protein [K10823]
* FGL85_02685: helix-turn-helix domain-containing protein [K20374]
* FGL85_02985: peptide-binding protein [K02035]
* FGL85_02975: ABC transporter permease [K02033]
* FGL85_02980: ABC transporter permease [K02034]
* FGL85_02965: ABC transporter ATP-binding protein [K02031]
* FGL85_02170: membrane protein insertase YidC [K03217]
* yidC (FGL85_10840): membrane protein insertase YidC [K03217]
* secE (FGL85_00825): preprotein translocase subunit SecE [K03073]
* secG (FGL85_10830): preprotein translocase subunit SecG [K03075]
* secY (FGL85_01370): preprotein translocase subunit SecY [K03076]
* yajC (FGL85_00105): preprotein translocase subunit YajC [K03210]
* secA (FGL85_01540): preprotein translocase subunit SecA [K03070; EC 7.4.2.8]
* ftsY (FGL85_10320): signal recognition particle-docking protein FtsY [K03110]
* FGL85_10310: signal recognition particle protein [K03106; EC 3.6.5.4]
